Glycerol degradation via glycerol kinase pathway in Paenibacillus polysaccharolyticus

Class: Polyol metabolism. Proteins placed by automatic annotation (unreviewed entries).

Sub-pathway: sn-glycerol 3-phosphate from glycerol
Step 1 of 1: glycerol kinase (EC 2.7.1.30). Genes: glpK (SAMN05720606_110216, A0A1G5JCW2)
  glycerol + ATP = sn-glycerol 3-phosphate + ADP + H(+) [RHEA:21644]

Sub-pathway: glycerone phosphate from sn-glycerol 3-phosphate (anaerobic route)
Step 1 of 1: glycerol-3-phosphate dehydrogenase (EC 1.1.5.3). Genes: SAMN05720606_110217 (A0A1G5JBL4)
  a quinone + sn-glycerol 3-phosphate = dihydroxyacetone phosphate + a quinol [RHEA:18977]
